# Streptomycin biosynthesis - Lysobacter soli
KEGG pathway lsol00521
Organism: Lysobacter soli (Prokaryotes > Bacteria > other Gammaproteobacteria > Lysobacter)
The steps and any description are KEGG's general ones. This genome's genes are matched to them by orthology.
Class: Metabolism > Biosynthesis of other secondary metabolites

Streptomycin is an aminocyclitol-aminoglycoside antibiotic produced by Streptomyces griseus. Streptomycin consists of aminocyclitol (streptidine), 6-deoxyhexose (streptose), and N-methyl-L-glucosamine moieties, which are formed by independent biosynthetic pathways. All of the moieties are derived from D-glucose. The streptidine moiety is synthesized via myo-inositol, which is then oxidized at C-1 and transaminated to give scyllo-inosamine. After phosphorylation, the compound is transamidinated by arginine. The same procedure is repeated at the C-3 position. The streptose moiety is made from D-glucose via a dTDP-glucose pathway. The exact biosynthetic route for the N-methyl-L-glucosamine moiety is unknown, though the biosynthetic gene cluster have been proposed.

dTDP-L-Rha biosynthesis, Glc-1P => dTDP-L-Rha (module M00793, complete in this genome):
1) D-Glucose 1-phosphate => dTDP-glucose. dTTP + D-Glucose 1-phosphate <=> Diphosphate + dTDP-glucose (R02328, EC 2.7.7.24). Catalysed by glucose-1-phosphate thymidylyltransferase: rfbA (GOY17_14305).
2) dTDP-glucose => dTDP-4-oxo-6-deoxy-D-glucose. dTDP-glucose <=> dTDP-4-oxo-6-deoxy-D-glucose + H2O (R06513, EC 4.2.1.46). Catalysed by dTDP-glucose 4,6-dehydratase: rfbB (GOY17_14310).
3) dTDP-4-oxo-6-deoxy-D-glucose <=> dTDP-4-dehydro-beta-L-rhamnose (R06514, EC 5.1.3.13). Catalysed by dTDP-4-dehydrorhamnose 3,5-epimerase: rfbC (GOY17_14300).
4) dTDP-4-dehydro-beta-L-rhamnose => dTDP-L-rhamnose. dTDP-L-rhamnose + NADP+ <=> dTDP-4-dehydro-beta-L-rhamnose + NADPH + H+ (R02777, EC 1.1.1.133). Catalysed by dTDP-4-dehydrorhamnose reductase: rfbD (GOY17_14295).

Further reactions:
  D-Glucose 1-phosphate <=> D-Glucose 6-phosphate (R08639, EC 5.4.2.2). Catalysed by phosphomannomutase / phosphoglucomutase: GOY17_17875.
  D-Glucose 6-phosphate <=> 1D-myo-Inositol 3-phosphate (R07324, EC 5.5.1.4). Catalysed by myo-inositol-1-phosphate synthase: GOY17_06195.
  1D-myo-Inositol 3-phosphate => myo-Inositol. 1D-myo-Inositol 3-phosphate + H2O <=> myo-Inositol + Orthophosphate (R01187, EC 3.1.3.25). Catalysed by myo-inositol-1(or 4)-monophosphatase: GOY17_13670.
  D-Glucose => D-Glucose 6-phosphate. ATP + D-Glucose <=> ADP + D-Glucose 6-phosphate (R00299, EC 2.7.1.2). Catalysed by glucokinase: GOY17_15925, glk (GOY17_07615), GOY17_00810.

Compounds on the reference map, across all species:
D-Glucose; D-Glucose 6-phosphate; D-Glucose 1-phosphate; myo-Inositol; Streptomycin; dTDP-4-dehydro-beta-L-rhamnose; 2,4,6/3,5-Pentahydroxycyclohexanone; dTDP-glucose; Streptidine 6-phosphate; Streptomycin 6-phosphate; 1-Amino-1-deoxy-scyllo-inositol; Dihydrostreptomycin 6-phosphate; 1-Amino-1-deoxy-scyllo-inositol 4-phosphate; 1-Guanidino-1-deoxy-scyllo-inositol 4-phosphate; 1D-1-Guanidino-3-amino-1,3-dideoxy-scyllo-inositol; dTDP-L-rhamnose; dTDP-L-dihydrostreptose; 1D-myo-Inositol 3-phosphate; 1-Guanidino-1-deoxy-scyllo-inositol; 1D-1-Guanidino-1-deoxy-3-dehydro-scyllo-inositol; O-(1->4)-alpha-L-Dihydrostreptosyl-streptidine 6-phosphate; NDP-N-methyl-L-glucosamine; N1-Amidinostreptamine 6-phosphate; dTDP-4-oxo-6-deoxy-D-glucose

Modules complete in this genome:
  dTDP-L-Rha biosynthesis, Glc-1P => dTDP-L-Rha (M00793)

Related pathways:
  Polyketide sugar unit biosynthesis
